MapMan bin: Amino acid metabolism > biosynthesis > serine family > non-photorespiratory serine
Species: Chondrus crispus
Database: MapMan bin assignment (Mercator4 X4, Ensembl Plants 39)
Identifier: 4.1.4.1
Parent bin: Amino acid metabolism > biosynthesis > serine family
Child terms with annotated genes: Amino acid metabolism > biosynthesis > serine family > non-photorespiratory serine > phosphoglycerate dehydrogenase (1); Amino acid metabolism > biosynthesis > serine family > non-photorespiratory serine > phosphoserine aminotransferase (1); Amino acid metabolism > biosynthesis > serine family > non-photorespiratory serine > phosphoserine phosphatase (1)

Amino acid metabolism > biosynthesis > serine family > non-photorespiratory serine > phosphoglycerate dehydrogenase (1):
- CHC_T00003586001 (hypothetical protein)

Amino acid metabolism > biosynthesis > serine family > non-photorespiratory serine > phosphoserine aminotransferase (1):
CHC_T00000094001

Amino acid metabolism > biosynthesis > serine family > non-photorespiratory serine > phosphoserine phosphatase (1):
- CHC_T00006166001 (hypothetical protein)
